Thymidylate biosynthesis in Clostridium colinum DSM 6011

Genome GCF_940677205.1 (Clostridia); 4 of 7 orthologous groups present.

- NrdD, Anaerobic ribonucleoside-triphosphate reductase (COG1328; EC 1.1.98.6): NBW53_RS04340 (WP_250278861.1, 716 aa)
  a ribonucleoside 5'-triphosphate + formate + H(+) = a 2'-deoxyribonucleoside 5'-triphosphate + CO2 + H2O
- Dut, dUTP pyrophosphatase (dUTPase) (COG0756; EC 3.6.1.23): NBW53_RS04350 (WP_250278863.1, 170 aa)
  dUTP + H2O = dUMP + diphosphate + H(+)
- ThyX, Thymidylate synthase, FAD-dependent (COG1351; EC 2.1.1.148): NBW53_RS04680 (WP_250278926.1, 209 aa)
  dUMP + (6R)-5,10-methylene-5,6,7,8-tetrahydrofolate + NADPH + H(+) = dTMP + (6S)-5,6,7,8-tetrahydrofolate + NADP(+)
- Tmk, Thymidylate kinase (COG0125; EC 2.7.4.9): NBW53_RS04535 (WP_250278899.1, 206 aa)
  dTMP + ATP = dTDP + ADP
Not found in this genome: Dcd (COG0717), Dut2 (COG4508), ThyA (COG0207)
